Pathway: Glycosaminoglycan biosynthesis - chondroitin sulfate / dermatan sulfate - Etheostoma cragini (Arkansas darter)
KEGG pathway ecra00532
Organism: Etheostoma cragini (Arkansas darter) (Eukaryotes > Animals > Fishes > other Teleostei)
Projected from a reference pathway through KEGG orthologs, so not all of it need apply to this organism.
Class: Metabolism > Glycan biosynthesis and metabolism

Glycosaminoglycan biosynthesis, chondroitin sulfate backbone (module M00058, complete in this genome):
1) (Gal)2 (GlcA)1 (Xyl)1 (Ser)1 => (Gal)2 (GalNAc)1 (GlcA)1 (Xyl)1 (Ser)1. UDP-N-acetyl-D-galactosamine + G00157 <=> UDP + G00158 (R05929, EC 2.4.1.174). Catalysed by chondroitin sulfate N-acetylgalactosaminyltransferase 1/2: 117945314, csgalnact1a (117959414), csgalnact2 (117960648).
2) (Gal)2 (GalNAc)1 (GlcA)1 (Xyl)1 (Ser)1 => (Gal)2 (GalNAc)1 (GlcA)2 (Xyl)1 (Ser)1. UDP-D-glucuronate + G00158 <=> UDP + G00159 (R05931, EC 2.4.1.226). Catalysed by chondroitin polymerizing factor: chpfa (117952482); chondroitin polymerizing factor 2: chpf2 (117937958); chondroitin sulfate synthase: chsy1 (117946144), chsy3 (117959440).
3) (Gal)2 (GalNAc)1 (GlcA)2 (Xyl)1 (Ser)1 => (Gal)2 (GalNAc)2 (GlcA)2 (Xyl)1 (Ser)1. UDP-N-acetyl-D-galactosamine + G00159 <=> UDP + G00160 (R05932, EC 2.4.1.175). Catalysed by chondroitin polymerizing factor: chpfa; chondroitin sulfate synthase: chsy1, chsy3.

Glycosaminoglycan biosynthesis, linkage tetrasaccharide (module M00057, partly present):
1) [Protein]-L-serine => (Xyl)1 (Ser)1. UDP-D-xylose + [Protein]-L-serine <=> UDP + G00154 (R05925, EC 2.4.2.26). Catalysed by protein xylosyltransferase: xylt2 (117957510), 117957670, 117957970.
2) (Xyl)1 (Ser)1 => (Gal)1 (Xyl)1 (Ser)1. Reaction R05926. No gene is listed for this step.
3) (Gal)1 (Xyl)1 (Ser)1 => (Gal)2 (Xyl)1 (Ser)1. UDP-D-galactose + G00155 <=> UDP + G00156 (R05927, EC 2.4.1.134). Catalysed by galactosylxylosylprotein 3-beta-galactosyltransferase: b3galt6 (117943739).
4) (Gal)2 (Xyl)1 (Ser)1 => (Gal)2 (GlcA)1 (Xyl)1 (Ser)1. UDP-D-glucuronate + G00156 <=> UDP + G00157 (R05928, EC 2.4.1.135). Catalysed by galactosylgalactosylxylosylprotein 3-beta-glucuronosyltransferase 3: b3gat3 (117934656).

Further reactions:
  Chondroitin <=> Dermatan (R04104, EC 5.1.3.19). Catalysed by chondroitin-glucuronate 5-epimerase: 117937949, dse (117961931).

Other genes on the map:
  chst11 (117940009): carbohydrate sulfotransferase 11 [K01017; EC 2.8.2.5]
  117942830: carbohydrate sulfotransferase 11-like [K01017; EC 2.8.2.5]
  117947241: carbohydrate sulfotransferase 11-like isoform X1 [K01017; EC 2.8.2.5]
  chst3b (117937229): carbohydrate sulfotransferase 3b [K01020; EC 2.8.2.17]
  chst3a (117960741): carbohydrate sulfotransferase 3a [K01020; EC 2.8.2.17]
  usta (117961495): uronyl 2-sulfotransferase a [K03193; EC 2.8.2.-]
  117935244: carbohydrate sulfotransferase 12-like [K04742; EC 2.8.2.5]
  117954205: carbohydrate sulfotransferase 12-like isoform X1 [K04742; EC 2.8.2.5]
  chst12a (117957764): carbohydrate sulfotransferase 12 [K04742; EC 2.8.2.5]
  117962217: carbohydrate sulfotransferase 12-like [K04742; EC 2.8.2.5]
  chst7 (117950097): carbohydrate sulfotransferase 7 [K04743; EC 2.8.2.17]
  chst14 (117950165): carbohydrate sulfotransferase 14 [K08105; EC 2.8.2.35]
  117936794: carbohydrate sulfotransferase 15-like [K08106; EC 2.8.2.33]
  117960717: carbohydrate sulfotransferase 15-like [K08106; EC 2.8.2.33]

Modules complete in this genome:
  Glycosaminoglycan biosynthesis, chondroitin sulfate backbone (M00058)
